Regulon: Pavir.8KG145400 targets
Species: Panicum virgatum
Database: PlantRegMap

Genes with the motif in their promoter (1213):
Pavir.2KG021800, Pavir.2NG470700, Pavir.1KG080600, Pavir.8NG248300, Pavir.7NG427700, Pavir.8KG130000, Pavir.2KG203700, Pavir.7KG317300, Pavir.2KG224300, Pavir.1NG021200, Pavir.2NG446100, Pavir.5KG000600, Pavir.6NG340800, Pavir.8NG048000, Pavir.1NG301000, Pavir.3KG426400, Pavir.2KG176000, Pavir.2KG425000, Pavir.3KG396500, Pavir.3KG046400, Pavir.J401000, Pavir.4KG006600, Pavir.J716700, Pavir.2NG594500, Pavir.5KG632000,
Pavir.2KG534000, Pavir.3NG228700, Pavir.1KG054500, Pavir.6NG067700, Pavir.1NG072400, Pavir.2NG228500, Pavir.9KG053300, Pavir.5NG607700, Pavir.9NG758100, Pavir.2KG366800, Pavir.1KG328900, Pavir.5NG249000, Pavir.J512500, Pavir.9KG384500, Pavir.6NG315600, Pavir.6NG101500, Pavir.9NG359100, Pavir.5KG299000, Pavir.2NG427600, Pavir.7NG284400, Pavir.7NG361000, Pavir.9KG554800, Pavir.5NG428500, Pavir.5NG598300, Pavir.1KG024800,
Pavir.5NG499000, Pavir.2KG559500, Pavir.9NG476300, Pavir.5KG456300, Pavir.2KG031700, Pavir.3KG510300, Pavir.2NG563400, Pavir.9KG255400, Pavir.1KG052200, Pavir.1NG512000, Pavir.2KG088900, Pavir.3NG306000, Pavir.3KG397300, Pavir.J066000, Pavir.2KG028900, Pavir.7NG260400, Pavir.3NG218300, Pavir.2KG319900, Pavir.1NG135600, Pavir.8NG084700, Pavir.9KG072300, Pavir.2KG437700, Pavir.1NG126200, Pavir.9NG551900, Pavir.6KG028800,
Pavir.2KG095600, Pavir.9NG693500, Pavir.4KG123000, Pavir.5NG633200, Pavir.2KG478100, Pavir.5NG570300, Pavir.9NG520400, Pavir.8NG337400, Pavir.8NG205800, Pavir.6KG246700, Pavir.7KG177200, Pavir.1NG494600, Pavir.3KG192100, Pavir.2NG513100, Pavir.2KG096900, Pavir.2KG565200, Pavir.1KG450900, Pavir.2NG119500, Pavir.9NG762200, Pavir.8KG373100, Pavir.5NG623900, Pavir.J079700, Pavir.2NG147000, Pavir.2KG462100, Pavir.J192400,
Pavir.3KG394100, Pavir.1KG245100, Pavir.J685800, Pavir.7NG432000, Pavir.8KG054600, Pavir.2KG590200, Pavir.2KG510700, Pavir.6NG193200, Pavir.1NG052300, Pavir.9NG694500, Pavir.6NG338900, Pavir.7NG420700, Pavir.J428200, Pavir.6NG127800, Pavir.4NG143200, Pavir.9NG200600, Pavir.4NG165800, Pavir.5KG171000, Pavir.5NG517900, Pavir.2KG464000, Pavir.J613800, Pavir.6KG258500, Pavir.2KG011000, Pavir.7KG346800, Pavir.6NG087600,
Pavir.1KG285100, Pavir.5NG631200, Pavir.9NG643100, Pavir.5NG359500, Pavir.1KG066900, Pavir.J191800, Pavir.5KG140300, Pavir.8KG240400, Pavir.5KG750000, Pavir.6NG119400, Pavir.7KG413000, Pavir.1NG211500, Pavir.1KG270000, Pavir.9KG174800, Pavir.7KG171400, Pavir.9KG200300, Pavir.2NG076400, Pavir.3KG049500, Pavir.8KG117000, Pavir.8NG085500, Pavir.3NG283800, Pavir.1KG430700, Pavir.J508200, Pavir.8KG265100, Pavir.7KG412700,
Pavir.7NG082200, Pavir.6NG215200, Pavir.8KG167400, Pavir.3NG225400, Pavir.J656700, Pavir.1NG539400, Pavir.2KG063800, Pavir.9NG287700, Pavir.4KG342600, Pavir.7KG090300, Pavir.5KG386000, Pavir.J444900, Pavir.5KG330900, Pavir.9KG113000, Pavir.3NG044800, Pavir.5NG038800, Pavir.9NG214800, Pavir.9KG228300, Pavir.8KG218700, Pavir.J305000, Pavir.7NG174100, Pavir.3KG408800, Pavir.7NG119100, Pavir.4KG248000, Pavir.2NG558800,
Pavir.5NG617000, Pavir.1NG089700, Pavir.3KG064300, Pavir.4NG247600, Pavir.9KG647200, Pavir.4KG245400, Pavir.3KG051600, Pavir.9KG592600, Pavir.8KG153700, Pavir.5KG073600, Pavir.1NG555800, Pavir.5KG149900, Pavir.9KG022800, Pavir.4NG176200, Pavir.1KG347600, Pavir.9NG064800, Pavir.5NG013500, Pavir.1NG533900, Pavir.9NG714700, Pavir.1NG445400, Pavir.4KG163300, Pavir.6NG197900, Pavir.6KG077200, Pavir.5KG202300, Pavir.J116200,
Pavir.2NG228400, Pavir.6NG283400, Pavir.6NG100700, Pavir.5KG507000, Pavir.8NG232800, Pavir.9KG484500, Pavir.8KG206100, Pavir.7KG099400, Pavir.2KG539000, Pavir.J486300, Pavir.5NG126000, Pavir.J269200, Pavir.1KG267300, Pavir.1KG446000, Pavir.8KG137900, Pavir.2NG276200, Pavir.3NG209400, Pavir.1NG393500, Pavir.4KG217500, Pavir.1KG500500, Pavir.2KG245100, Pavir.2KG186700, Pavir.4KG281300, Pavir.2KG490600, Pavir.7NG395900,
Pavir.7NG340900, Pavir.3KG237400, Pavir.6KG301500, Pavir.1NG444700, Pavir.5NG019000, Pavir.2NG512700, Pavir.3KG457900, Pavir.6KG257700, Pavir.6KG403600, Pavir.3NG005700, Pavir.8KG116900, Pavir.5KG725200, Pavir.7NG120600, Pavir.3NG157400, Pavir.9NG569100, Pavir.1NG209900, Pavir.J102900, Pavir.7KG413100, Pavir.9NG531600, Pavir.1KG244200, Pavir.4KG309800, Pavir.5KG743700, Pavir.1NG015000, Pavir.6KG226200, Pavir.3NG199000,
Pavir.5NG371000, Pavir.5KG339700, Pavir.2KG160000, Pavir.9NG541100, Pavir.1NG448400, Pavir.3KG026300, Pavir.3NG129200, Pavir.8KG233100, Pavir.9NG838300, Pavir.7NG110900, Pavir.7KG291600, Pavir.9KG471900, Pavir.7NG151400, Pavir.8NG052600, Pavir.J571600, Pavir.4NG115400, Pavir.J305800, Pavir.3NG106700, Pavir.6NG015400, Pavir.7KG020300, Pavir.5NG162600, Pavir.9KG272900, Pavir.9NG267900, Pavir.2NG006500, Pavir.4KG350400,
Pavir.6KG046000, Pavir.8KG091100, Pavir.2NG273400, Pavir.3KG446000, Pavir.3KG226200, Pavir.9NG326200, Pavir.1NG216300, Pavir.8NG322000, Pavir.2KG237100, Pavir.8NG211600, Pavir.6NG043500, Pavir.3KG190700, Pavir.6KG253600, Pavir.6NG062500, Pavir.1NG511900, Pavir.5NG377100, Pavir.3KG161400, Pavir.9NG087400, Pavir.6KG199800, Pavir.J750900, Pavir.1KG469100, Pavir.9NG259800, Pavir.5NG584800, Pavir.1NG386200, Pavir.5KG509100,
Pavir.3KG259500, Pavir.3KG054500, Pavir.7KG103200, Pavir.J249300, Pavir.4KG324800, Pavir.3NG238500, Pavir.9NG681400, Pavir.7NG243300, Pavir.1NG403400, Pavir.8NG132500, Pavir.4KG115000, Pavir.7KG110700, Pavir.7NG391100, Pavir.7KG051900, Pavir.7KG088400, Pavir.6KG398100, Pavir.4KG394000, Pavir.J601400, Pavir.4KG131500, Pavir.8KG371300, Pavir.2KG015200, Pavir.4KG149400, Pavir.9KG316000, Pavir.5KG275900, Pavir.1KG351700,
Pavir.7KG096200, Pavir.7KG064400, Pavir.4KG182900, Pavir.2NG296000, Pavir.5NG545100, Pavir.4KG193500, Pavir.6KG128500, Pavir.9NG750400, Pavir.1NG492100, Pavir.1NG536100, Pavir.8KG301400, Pavir.9NG014200, Pavir.1KG074300, Pavir.6KG325700, Pavir.1KG249800, Pavir.8KG172100, Pavir.J266800, Pavir.4KG071700, Pavir.9KG470100, Pavir.9NG761900, Pavir.9KG009800, Pavir.1KG102400, Pavir.7NG169200, Pavir.5NG374900, Pavir.5NG611700,
Pavir.1KG351800, Pavir.1NG373200, Pavir.2NG636300, Pavir.9NG710000, Pavir.9NG065300, Pavir.6KG108900, Pavir.7NG300800, Pavir.8KG213400, Pavir.9NG518400, Pavir.2NG559600, Pavir.9NG525300, Pavir.2KG058400, Pavir.7NG337000, Pavir.9KG275400, Pavir.7NG072800, Pavir.6NG271700, Pavir.5NG479700, Pavir.3KG486700, Pavir.7NG367300, Pavir.4KG235700, Pavir.8KG079600, Pavir.4NG256600, Pavir.9NG095200, Pavir.6KG099700, Pavir.9NG809100,
Pavir.J579900, Pavir.9KG560600, Pavir.4KG337100, Pavir.6KG016600, Pavir.5NG434700, Pavir.J277500, Pavir.7NG449300, Pavir.9NG746300, Pavir.3NG182000, Pavir.5KG763600, Pavir.4KG117300, Pavir.4KG265300, Pavir.3NG071700, Pavir.7KG333600, Pavir.1NG286600, Pavir.5KG625500, Pavir.4NG195400, Pavir.7NG081500, Pavir.1NG118000, Pavir.7KG264900, Pavir.7KG172800, Pavir.2KG201900, Pavir.5NG375100, Pavir.2NG633600, Pavir.8KG063300,
Pavir.5KG311600, Pavir.5KG751500, Pavir.7KG330400, Pavir.2KG548300, Pavir.3KG117100, Pavir.1KG338200, Pavir.3NG185700, Pavir.8NG156500, Pavir.7NG135400, Pavir.9NG055800, Pavir.2NG234400, Pavir.3KG561100, Pavir.9NG420600, Pavir.6NG191400, Pavir.8KG223500, Pavir.2KG348100, Pavir.6KG248200, Pavir.5NG428100, Pavir.2KG025600, Pavir.3NG126400, Pavir.1NG393600, Pavir.3NG231000, Pavir.9NG835100, Pavir.2NG108000, Pavir.7KG300000,
Pavir.2NG034900, Pavir.1NG147200, Pavir.1KG122700, Pavir.9KG299600, Pavir.9NG653300, Pavir.4KG300900, Pavir.1NG014200, Pavir.2KG288300, Pavir.9NG013300, Pavir.7KG337900, Pavir.9NG049700, Pavir.6KG196000, Pavir.1NG375500, Pavir.2NG513000, Pavir.6NG179700, Pavir.5NG299300, Pavir.5KG012200, Pavir.9NG215900, Pavir.2NG516800, Pavir.2KG396300, Pavir.1KG421000, Pavir.5KG561300, Pavir.3KG240300, Pavir.5KG209400, Pavir.1KG192300,
Pavir.8NG182200, Pavir.5KG354700, Pavir.9NG194800, Pavir.3KG061300, Pavir.6NG222300, Pavir.7NG102100, Pavir.9NG026000, Pavir.8NG233100, Pavir.8KG205200, Pavir.5KG282000, Pavir.9NG456700, Pavir.1NG350800, Pavir.4NG321700, Pavir.4KG295800, Pavir.7KG056000, Pavir.1NG091400, Pavir.7KG145900, Pavir.3NG243600, Pavir.J244800, Pavir.5NG085100, Pavir.9KG356900, Pavir.9NG615500, Pavir.6KG103900, Pavir.5KG704500, Pavir.6NG115800,
Pavir.9NG653700, Pavir.1NG550300, Pavir.5KG631100, Pavir.9NG134300, Pavir.3KG285500, Pavir.6NG103400, Pavir.9KG559700, Pavir.9NG514200, Pavir.7NG142800, Pavir.4NG285100, Pavir.5KG009400, Pavir.3KG074500, Pavir.7KG103800, Pavir.9NG016200, Pavir.6KG230600, Pavir.8KG166600, Pavir.8NG186800, Pavir.3KG020000, Pavir.2NG177100, Pavir.7NG339900, Pavir.9NG385600, Pavir.5KG332600, Pavir.8KG163800, Pavir.5NG469800, Pavir.1KG467800,
Pavir.3NG221800, Pavir.3NG090100, Pavir.8NG097700, Pavir.1NG339300, Pavir.1KG064200, Pavir.9NG472300, Pavir.9KG297500, Pavir.3KG162200, Pavir.3NG031600, Pavir.5KG567100, Pavir.7KG390600, Pavir.3KG074400, Pavir.1KG546700, Pavir.2NG215000, Pavir.1NG448900, Pavir.J421300, Pavir.5KG290200, Pavir.1NG190300, Pavir.3NG089100, Pavir.4KG342700, Pavir.2KG459700, Pavir.5NG561700, Pavir.8NG345700, Pavir.9NG164000, Pavir.2KG380000,
Pavir.7KG023000, Pavir.9KG542800, Pavir.1KG546000, Pavir.8KG338000, Pavir.5NG191400, Pavir.9NG357100, Pavir.J065000, Pavir.6NG005500, Pavir.2KG205300, Pavir.4NG337600, Pavir.1KG218900, Pavir.4KG394500, Pavir.3KG269200, Pavir.1KG448800, Pavir.8NG338300, Pavir.1NG347200, Pavir.7KG218800, Pavir.9NG527300, Pavir.4KG026400, Pavir.3KG481600, Pavir.4NG051100, Pavir.6KG191100, Pavir.9KG251500, Pavir.1KG001200, Pavir.9NG562200,
Pavir.3KG216200, Pavir.5KG007800, Pavir.J472400, Pavir.5KG622300, Pavir.1NG112600, Pavir.7KG105100, Pavir.6NG111300, Pavir.7KG253600, Pavir.8KG265000, Pavir.1KG200300, Pavir.3NG292800, Pavir.1KG327700, Pavir.6NG005400, Pavir.5NG158900, Pavir.2KG547500, Pavir.1KG184500, Pavir.2KG545100, Pavir.3NG188300, Pavir.1KG075100, Pavir.5KG369200, Pavir.6NG018300, Pavir.3KG176100, Pavir.3KG344600, Pavir.6NG199100, Pavir.3KG163200,
Pavir.6NG205600, Pavir.3KG097400, Pavir.8NG110900, Pavir.2NG377400, Pavir.J009200, Pavir.2NG479600, Pavir.2KG185000, Pavir.8NG132200, Pavir.4NG108100, Pavir.7KG026900, Pavir.1NG159100, Pavir.7KG333300, Pavir.J071500, Pavir.3NG291200, Pavir.5KG575100, Pavir.9NG402500, Pavir.5KG266100, Pavir.9KG603700, Pavir.4NG030100, Pavir.J548200, Pavir.J273000, Pavir.4NG147400, Pavir.8KG161500, Pavir.J668300, Pavir.8KG080200,
Pavir.4NG310200, Pavir.4NG304600, Pavir.1KG137300, Pavir.7KG376600, Pavir.4NG258800, Pavir.8NG202800, Pavir.9NG463500, Pavir.2KG261500, Pavir.J730800, Pavir.5NG633100, Pavir.5NG448100, Pavir.3NG263600, Pavir.3KG558400, Pavir.5KG636300, Pavir.8NG321100, Pavir.6KG148400, Pavir.9NG023600, Pavir.6NG115900, Pavir.9NG195300, Pavir.3KG310900, Pavir.3KG421800, Pavir.9NG421600, Pavir.9NG381800, Pavir.3KG006200, Pavir.8KG307500,
Pavir.7NG177000, Pavir.3NG025800, Pavir.3NG117700, Pavir.6KG360900, Pavir.5NG029200, Pavir.8KG349600, Pavir.3KG085500, Pavir.2NG004400, Pavir.3NG227000, Pavir.3KG107200, Pavir.1NG082200, Pavir.7NG086100, Pavir.9KG404100, Pavir.6KG343900, Pavir.9KG332200, Pavir.9NG034900, Pavir.7KG364300, Pavir.8NG303400, Pavir.8NG327600, Pavir.3KG533500, Pavir.9KG275800, Pavir.J192500, Pavir.2KG147100, Pavir.9KG058500, Pavir.3KG034400,
Pavir.1NG033200, Pavir.8NG114200, Pavir.2NG145200, Pavir.6KG090800, Pavir.8NG130900, Pavir.4KG188400, Pavir.9NG394400, Pavir.3KG093200, Pavir.8KG400700, Pavir.5KG464100, Pavir.J647800, Pavir.9NG378200, Pavir.4KG238600, Pavir.6NG072200, Pavir.3KG131000, Pavir.3NG213800, Pavir.J004500, Pavir.9NG542300, Pavir.4KG245200, Pavir.4KG199800, Pavir.1NG532800, Pavir.3NG052500, Pavir.3KG256300, Pavir.6NG052500, Pavir.9KG534000,
Pavir.7KG012200, Pavir.2KG001000, Pavir.6NG141300, Pavir.8NG192500, Pavir.9KG288000, Pavir.1KG413500, Pavir.2KG571000, Pavir.3NG173100, Pavir.9NG357000, Pavir.4KG026500, Pavir.9KG471100, Pavir.J451000, Pavir.5NG239900, Pavir.8NG172300, Pavir.4KG120000, Pavir.J154400, Pavir.4NG215100, Pavir.2NG147200, Pavir.1NG360200, Pavir.6NG137100, Pavir.8KG163100, Pavir.2KG344100, Pavir.6NG223000, Pavir.6KG241200, Pavir.9NG483400,
Pavir.1KG198600, Pavir.9KG079800, Pavir.2NG455800, Pavir.3KG457800, Pavir.1KG446900, Pavir.2NG088400, Pavir.2KG085200, Pavir.9NG046400, Pavir.5KG607800, Pavir.3KG486600, Pavir.9NG482900, Pavir.3NG110000, Pavir.9KG326000, Pavir.7KG279000, Pavir.3KG514400, Pavir.3NG278600, Pavir.6NG330600, Pavir.4KG170400, Pavir.7NG422000, Pavir.9NG333100, Pavir.1NG336600, Pavir.9NG466100, Pavir.3KG392100, Pavir.2KG245000, Pavir.2KG100800,
Pavir.3NG291700, Pavir.8NG154200, Pavir.5NG600000, Pavir.2NG523100, Pavir.1KG217700, Pavir.1NG533100, Pavir.9NG385900, Pavir.5NG463500, Pavir.2NG410700, Pavir.9KG258400, Pavir.2NG135900, Pavir.1NG100400, Pavir.6NG212700, Pavir.5NG039700, Pavir.6KG340200, Pavir.2KG596100, Pavir.5KG358400, Pavir.4KG160800, Pavir.8KG363600, Pavir.5KG326400, Pavir.4KG405400, Pavir.5KG220700, Pavir.5KG717600, Pavir.2NG400500, Pavir.4KG127800,
Pavir.5NG062200, Pavir.4KG327800, Pavir.2KG064600, Pavir.7NG360400, Pavir.8NG253100, Pavir.4NG137400, Pavir.5KG415300, Pavir.5KG254900, Pavir.2NG205700, Pavir.9NG536100, Pavir.9KG289300, Pavir.5KG653000, Pavir.1KG423600, Pavir.9NG610700, Pavir.2NG429300, Pavir.6KG268900, Pavir.5KG446400, Pavir.9NG473900, Pavir.9NG360000, Pavir.4NG148100, Pavir.J509100, Pavir.6NG091300, Pavir.6NG046300, Pavir.J586100, Pavir.2KG103100,
Pavir.4KG335900, Pavir.9NG061100, Pavir.6KG417700, Pavir.7KG249400, Pavir.1NG101500, Pavir.1KG227100, Pavir.5NG008800, Pavir.6KG168600, Pavir.J084700, Pavir.J721900, Pavir.4KG260500, Pavir.9NG049800, Pavir.6NG272100, Pavir.4KG376900, Pavir.8KG239700, Pavir.2KG077500, Pavir.3NG200200, Pavir.6KG370100, Pavir.5KG073000, Pavir.8KG334000, Pavir.9NG508600, Pavir.1NG063000, Pavir.3KG387300, Pavir.4KG092000, Pavir.1KG423500,
Pavir.5NG022900, Pavir.7KG036800, Pavir.5KG216100, Pavir.5KG761400, Pavir.3NG007200, Pavir.8KG365700, Pavir.2NG428100, Pavir.J139000, Pavir.7NG363800, Pavir.6KG218500, Pavir.6NG134000, Pavir.1KG134900, Pavir.J743400, Pavir.9NG070100, Pavir.7KG267700, Pavir.5KG165700, Pavir.2NG119400, Pavir.9NG814100, Pavir.3KG575600, Pavir.7KG270300, Pavir.8KG186300, Pavir.9KG206300, Pavir.9KG389800, Pavir.8KG320500, Pavir.1NG483400,
Pavir.8NG202300, Pavir.2NG476400, Pavir.9KG351100, Pavir.9KG126300, Pavir.8KG043100, Pavir.9KG623600, Pavir.6NG359400, Pavir.5NG413000, Pavir.9NG708500, Pavir.8KG139800, Pavir.3KG219600, Pavir.2KG561800, Pavir.3NG247100, Pavir.4KG087900, Pavir.2KG595300, Pavir.3NG220100, Pavir.3NG038000, Pavir.3NG233800, Pavir.3NG306900, Pavir.2NG236200, Pavir.7KG056500, Pavir.3KG288800, Pavir.8KG372100, Pavir.5NG525200, Pavir.7NG064700,
Pavir.9KG009900, Pavir.2NG109000, Pavir.1NG419800, Pavir.6NG201800, Pavir.5NG219000, Pavir.5NG343300, Pavir.1KG082700, Pavir.5NG589500, Pavir.3NG119800, Pavir.6NG309500, Pavir.9KG324000, Pavir.2KG328900, Pavir.9KG286900, Pavir.3KG108900, Pavir.7NG396100, Pavir.7NG367000, Pavir.4NG088500, Pavir.6KG229500, Pavir.3KG390900, Pavir.9KG356600, Pavir.J605000, Pavir.3KG091600, Pavir.9NG411400, Pavir.3KG497300, Pavir.3KG417700,
Pavir.2NG240400, Pavir.5NG020300, Pavir.3NG136500, Pavir.1KG488300, Pavir.9NG626200, Pavir.2KG110500, Pavir.4NG206800, Pavir.8NG191700, Pavir.3KG555700, Pavir.2NG014200, Pavir.9KG187200, Pavir.3KG225500, Pavir.1NG434000, Pavir.9KG108600, Pavir.6KG068200, Pavir.1NG065300, Pavir.6KG348300, Pavir.9KG400600, Pavir.5KG366000, Pavir.J652800, Pavir.3NG262800, Pavir.1NG457200, Pavir.7NG114600, Pavir.7NG290500, Pavir.6KG181200,
Pavir.4KG068300, Pavir.9KG459400, Pavir.J475300, Pavir.4KG323300, Pavir.2NG153800, Pavir.1KG191700, Pavir.1KG173200, Pavir.5NG104200, Pavir.2KG441000, Pavir.3KG010000, Pavir.4NG280400, Pavir.5KG346100, Pavir.6KG019400, Pavir.6KG092700, Pavir.6KG291000, Pavir.5KG210900, Pavir.2KG159000, Pavir.3KG539100, Pavir.5KG755800, Pavir.9NG811200, Pavir.J706000, Pavir.2KG570900, Pavir.6NG149500, Pavir.2KG022600, Pavir.5NG306000,
Pavir.5NG245700, Pavir.8KG032100, Pavir.8KG332600, Pavir.9NG683900, Pavir.4NG324500, Pavir.4KG168500, Pavir.4KG208300, Pavir.4KG349400, Pavir.7KG357100, Pavir.4NG197100, Pavir.7NG232900, Pavir.J396500, Pavir.4NG042800, Pavir.3KG533700, Pavir.2KG437600, Pavir.9KG123600, Pavir.J685000, Pavir.9NG051300, Pavir.J530200, Pavir.1KG192100, Pavir.3KG137400, Pavir.3KG533600, Pavir.9NG477200, Pavir.8NG084900, Pavir.1KG153900,
Pavir.1NG392000, Pavir.9NG835500, Pavir.6NG133600, Pavir.4NG089500, Pavir.1NG271200, Pavir.6NG091400, Pavir.2KG229600, Pavir.7NG035500, Pavir.7NG239100, Pavir.7NG200800, Pavir.4KG139400, Pavir.2NG355400, Pavir.5KG056900, Pavir.9NG590200, Pavir.5KG534800, Pavir.8KG120300, Pavir.7KG060900, Pavir.9NG095100, Pavir.1KG151300, Pavir.J109500, Pavir.3KG340600, Pavir.4NG328600, Pavir.7NG073300, Pavir.6KG074500, Pavir.J189100,
Pavir.2NG538200, Pavir.5KG105900, Pavir.2NG442600, Pavir.4NG345800, Pavir.7KG181300, Pavir.5KG272300, Pavir.3KG191000, Pavir.5NG358600, Pavir.4NG131200, Pavir.2KG521700, Pavir.5KG589900, Pavir.4NG251000, Pavir.5KG651400, Pavir.8KG000100, Pavir.6NG056100, Pavir.2NG260400, Pavir.9NG106200, Pavir.1KG002300, Pavir.7KG080800, Pavir.8NG192900, Pavir.5KG041200, Pavir.5NG060900, Pavir.1KG404300, Pavir.1NG561200, Pavir.5NG248400,
Pavir.7KG075600, Pavir.1NG060100, Pavir.9NG498600, Pavir.2NG282700, Pavir.3KG135800, Pavir.2KG197800, Pavir.2NG443000, Pavir.2KG217300, Pavir.9KG479600, Pavir.6NG259900, Pavir.2NG080100, Pavir.J763300, Pavir.7NG180400, Pavir.9KG273500, Pavir.7NG297800, Pavir.5KG665500, Pavir.9KG383700, Pavir.J632600, Pavir.J133300, Pavir.1KG305700, Pavir.1KG169500, Pavir.7KG245300, Pavir.7KG073300, Pavir.1NG072300, Pavir.2NG102300,
Pavir.3KG139000, Pavir.J746300, Pavir.2KG292100, Pavir.9NG503900, Pavir.9NG125000, Pavir.9NG843600, Pavir.3NG310600, Pavir.4KG048100, Pavir.8NG273500, Pavir.6NG355300, Pavir.8NG229700, Pavir.J537300, Pavir.1KG048500, Pavir.J060500, Pavir.9NG466000, Pavir.3NG090600, Pavir.1KG506300, Pavir.8NG289100, Pavir.3NG265200, Pavir.2NG215400, Pavir.J161000, Pavir.2NG141400, Pavir.6KG309100, Pavir.2KG145700, Pavir.8KG188800,
Pavir.5NG006200, Pavir.1KG188100, Pavir.3KG037100, Pavir.4KG226100, Pavir.1NG555700, Pavir.4KG346800, Pavir.5KG762600, Pavir.J293200, Pavir.4KG163200, Pavir.J045100, Pavir.5NG272000, Pavir.6KG405700, Pavir.3NG037500, Pavir.7KG208600, Pavir.7NG146400, Pavir.2NG648000, Pavir.7NG361800, Pavir.J121500, Pavir.1NG409000, Pavir.4NG323400, Pavir.7KG402500, Pavir.6KG096600, Pavir.4NG160900, Pavir.2NG212900, Pavir.9NG735000,
Pavir.3KG260100, Pavir.7KG331200, Pavir.3NG040600, Pavir.3KG558500, Pavir.2NG249900, Pavir.6NG332000, Pavir.2NG534000, Pavir.5NG243200, Pavir.1KG383400, Pavir.2NG067200, Pavir.J663600, Pavir.6NG183000, Pavir.6KG369100, Pavir.7KG199500, Pavir.1KG432600, Pavir.7KG093500, Pavir.8KG027000, Pavir.J422500, Pavir.5KG108300, Pavir.9NG653200, Pavir.6KG060600, Pavir.5KG079800, Pavir.4NG110700, Pavir.3NG141800, Pavir.7NG006700,
Pavir.5KG744100, Pavir.5NG222400, Pavir.3NG128900, Pavir.4KG317900, Pavir.5NG395900, Pavir.1NG498000, Pavir.9NG455200, Pavir.5KG031200, Pavir.7KG050100, Pavir.3KG109000, Pavir.1KG554300, Pavir.4NG099800, Pavir.4KG292600, Pavir.J127200, Pavir.3NG173200, Pavir.4NG086900, Pavir.6NG145700, Pavir.2NG203900, Pavir.J465400, Pavir.9NG539900, Pavir.J763200, Pavir.3KG416500, Pavir.1NG159300, Pavir.1KG241100, Pavir.9NG525200,
Pavir.1NG046800, Pavir.6KG409300, Pavir.5KG712000, Pavir.5NG244300, Pavir.3KG442300, Pavir.9NG741300, Pavir.J604800, Pavir.9NG640300, Pavir.2KG528500, Pavir.5KG005500, Pavir.J432600, Pavir.6KG074300, Pavir.9NG789400, Pavir.2KG203800, Pavir.4KG341800, Pavir.5NG170700, Pavir.3KG138400, Pavir.2KG533700, Pavir.6KG360300, Pavir.8NG120300, Pavir.6NG140100, Pavir.7KG132200, Pavir.2KG325800, Pavir.6NG303800, Pavir.1NG022400,
Pavir.9NG358800, Pavir.9NG512200, Pavir.6KG177100, Pavir.J584800, Pavir.8NG022400, Pavir.4NG126900, Pavir.5KG734300, Pavir.1KG536100, Pavir.7NG003600, Pavir.3KG026800, Pavir.1NG363400, Pavir.2KG470800, Pavir.9NG268900, Pavir.8NG145400, Pavir.4NG328700, Pavir.6KG409400, Pavir.5KG663400, Pavir.6KG221700, Pavir.9NG483300, Pavir.8KG300100, Pavir.7KG291700, Pavir.9KG076900, Pavir.9NG319600, Pavir.9NG363300, Pavir.4NG136300,
Pavir.3KG170800, Pavir.8KG377600, Pavir.5NG482600, Pavir.8NG253000, Pavir.3KG363400, Pavir.8NG223400, Pavir.9KG121600, Pavir.5KG713000, Pavir.6KG063000, Pavir.8NG196600, Pavir.4KG010100, Pavir.9NG479400, Pavir.9NG060500, Pavir.4NG284700, Pavir.J732900, Pavir.2KG440500, Pavir.4NG092400, Pavir.1NG159400, Pavir.3KG095200, Pavir.3KG436700, Pavir.8KG277600, Pavir.4KG152000, Pavir.7NG317500, Pavir.6NG177300, Pavir.3KG569900,
Pavir.3NG077800, Pavir.3KG030600, Pavir.5NG552700, Pavir.1NG069900, Pavir.9KG505300, Pavir.7NG206300, Pavir.7NG375800, Pavir.9KG047700, Pavir.2NG101700, Pavir.4KG105000, Pavir.1NG486300, Pavir.5NG631900, Pavir.1NG070000
